Protein sumoylation in Gaeumannomyces tritici R3-111a-1

Class: Protein modification. Proteins placed by automatic annotation (unreviewed entries).

Other members. Genes: 20341300 (J3NHV6), 20342163 (J3NKC5), 20354500 (J3PKI7)
